MapMan bin: RNA processing > RNA 5'-end capping > CBP80-CBP20 mRNA Cap-Binding complex (CBC) > component CBP80
Species: Lonicera japonica
Database: MapMan bin assignment (PLAZA 5.0)
Identifier: 16.1.3.1
Parent bin: RNA processing > RNA 5'-end capping > CBP80-CBP20 mRNA Cap-Binding complex (CBC)

Genes assigned to this bin (2):
- Lj2A14G43
- Lj2A14T50
